One subsystem of 698961.3 (emmamglass/Gardnerella_Pangenome), a genome-scale metabolic model of Gardnerella bretellae: 4 reactions and 3 genes.
The model file names no subsystems; reactions are grouped by the subsystem or pathway that their identifiers have in BiGG, VMH, KEGG or MetaCyc, so a group may be only a fragment of its pathway.
Identifiers like gva:HMPREF0424_1199 are KEGG genes, often of other species, which seem to stand in for this genome's matching genes.

1. Propionyl-Coa Carboxylase, EC 6.4.1.3
   Propionyl-CoA + ATP + H2CO3 -> D-methylmalonyl-CoA + ADP + Phosphate + H+  (cytosol)
   Genes: gva:HMPREF0424_1199 or gvh:HMPREF9231_0304

2. Valine Transaminase, EC 2.6.1.42, 2.6.1.6
   2-Oxoglutarate + L-Valine <-> L-Glutamate + 3-Methyl-2-oxobutanoate  (cytosol)
   Genes: gva:HMPREF0424_0858

3. Isoleucine Transaminase, EC 2.6.1.42
   2-Oxoglutarate + L-Isoleucine <-> 3MOP + L-Glutamate  (cytosol)
   Genes: gva:HMPREF0424_0858

4. BRANCHED-CHAINAMINOTRANSFERLEU-RXN, EC 2.6.1.42, 2.6.1.6, 2.6.1.67
   2-Oxoglutarate + L-Leucine <-> 4MOP + L-Glutamate  (cytosol)
   Genes: gva:HMPREF0424_0858

Genes: gva:HMPREF0424_1199, gvh:HMPREF9231_0304, gva:HMPREF0424_0858

Subsystem: Valine, leucine and isoleucine degradation